Glycolysis in Halorarum salinum

Class: Carbohydrate degradation. Proteins placed by automatic annotation (unreviewed entries).

Sub-pathway: D-glyceraldehyde 3-phosphate and glycerone phosphate from D-glucose
Step 2 of 4: glucose-6-phosphate isomerase (EC 5.3.1.9). Genes: pgi (HUG12_05965, A0A7D5QJB5)
  alpha-D-glucose 6-phosphate = beta-D-fructose 6-phosphate [RHEA:11816]

Sub-pathway: D-glyceraldehyde 3-phosphate from glycerone phosphate
Step 1 of 1: triose-phosphate isomerase (EC 5.3.1.1). Genes: tpiA (HUG12_11060, A0A7D5QA77)
  D-glyceraldehyde 3-phosphate = dihydroxyacetone phosphate [RHEA:18585]

Sub-pathway: pyruvate from D-glyceraldehyde 3-phosphate
Step 1 of 5: glyceraldehyde-3-phosphate dehydrogenase (phosphorylating) (EC 1.2.1.12); glyceraldehyde-3-phosphate dehydrogenase (NAD(P)(+)) (phosphorylating) (EC 1.2.1.59). Genes: gap (HUG12_17725, A0A7D5QMG4)
  D-glyceraldehyde 3-phosphate + phosphate + NAD(+) = (2R)-3-phospho-glyceroyl phosphate + NADH + H(+) [RHEA:10300]
  D-glyceraldehyde 3-phosphate + phosphate + NADP(+) = (2R)-3-phospho-glyceroyl phosphate + NADPH + H(+) [RHEA:10296]
Step 2 of 5: phosphoglycerate kinase (EC 2.7.2.3). Genes: pgk (HUG12_17715, A0A7D5QIC0)
  (2R)-3-phosphoglycerate + ATP = (2R)-3-phospho-glyceroyl phosphate + ADP [RHEA:14801]
Step 3 of 5: phosphoglycerate mutase (2,3-diphosphoglycerate-dependent) (EC 5.4.2.11); phosphoglycerate mutase (2,3-diphosphoglycerate-independent) (EC 5.4.2.12). Genes: gpmI (HUG12_16405, A0A7D5LCL3)
  (2R)-2-phosphoglycerate = (2R)-3-phosphoglycerate [RHEA:15901]
Step 4 of 5: phosphopyruvate hydratase (EC 4.2.1.11). Genes: eno (HUG12_08250, A0A7D5QAF9), eno (HUG12_12475, A0A7D5QAK9)
  (2R)-2-phosphoglycerate = phosphoenolpyruvate + H2O [RHEA:10164]
Step 5 of 5: pyruvate kinase (EC 2.7.1.40). Genes: pyk (HUG12_16430, A0A7D5LDJ6)
  pyruvate + ATP = phosphoenolpyruvate + ADP + H(+) [RHEA:18157]
